Organism: Pseudemcibacter aquimaris Y4, genome GCF_028869115.1 (Alphaproteobacteria); 3 of 5 orthologous groups of one pathway present.

- XapA, Purine nucleoside phosphorylase (COG0005; EC 2.4.2.1): KW060_RS00755 (WP_249036566.1, 251 aa), KW060_RS06020 (WP_249035467.1, 290 aa)
  (1) a purine D-ribonucleoside + phosphate = a purine nucleobase + alpha-D-ribose 1-phosphate. (2) a purine 2'-deoxy-D-ribonucleoside + phosphate = a purine nucleobase + 2-deoxy-alpha-D-ribose 1-phosphate
- Apt, Adenine/guanine phosphoribosyltransferases (COG0503; EC 2.4.2.7): KW060_RS06025 (WP_249035468.1, 176 aa)
  AMP + diphosphate = 5-phospho-alpha-D-ribose 1-diphosphate + adenine
- Hpt1, Hypoxanthine phosphoribosyltransferase (COG2236; EC  2.4.2.8;EC 2.4.2.22): KW060_RS00720 (WP_249036559.1, 190 aa)
  IMP + diphosphate = hypoxanthine + 5-phospho-alpha-D-ribose 1-diphosphate; XMP + diphosphate = xanthine + 5-phospho-alpha-D-ribose 1-diphosphate
Not found in this genome: DeoD (COG0813), HptA (COG0634)

Pathway or system: Purine salvage.
